Organism: Gordonia malaquae NBRC 108250. Proteins placed by automatic annotation (unreviewed entries).

Member: thymidylate synthase (EC 2.1.1.45). Genes: thyA (GM1_060_00090, M3VCH5)
  dUMP + (6R)-5,10-methylene-5,6,7,8-tetrahydrofolate = 7,8-dihydrofolate + dTMP [RHEA:12104]
Member: thymidylate synthase (FAD) (EC 2.1.1.148). Genes: thyX (GM1_016_01010, M3UL03)
  dUMP + (6R)-5,10-methylene-5,6,7,8-tetrahydrofolate + NADPH + H(+) = dTMP + (6S)-5,6,7,8-tetrahydrofolate + NADP(+) [RHEA:29043]

Pathway: dTTP biosynthesis (pyrimidine metabolism) in Gordonia malaquae NBRC 108250.
